Lipoprotein biosynthesis (signal peptide cleavage) in Pricia antarctica

Class: Protein modification. Proteins placed by automatic annotation (unreviewed entries).

Other members. Genes: lspA (SAMN05421636_101341, A0A1G6WJX3)
